Pathway: mercaptopurine pharmacodynamics pathway
Species: Chinchilla lanigera
Database: Rat Genome Database Pathway Ontology annotations
Description: The pathway of mercaptopurine-target interaction and of the biochemical or physiological responses to drug. The drug is used as an immunosuppressive and its cytotoxic effects result from its interference with nucleic acids synthesis and function. Genetic variations can cause differences in the response of the organism to the drug.
Identifier: PW:0001944
Parent terms: is a mercaptopurine drug pathway
Evidence codes: ISO sequence orthology

Genes annotated directly: ISO from SMPDB (45):
Rrm2, Gda, Atic, Nudt5, Adk, Guk1, Paics, Gucy1a2, Abcc4, Ppat, Gucy1b1, Gmps, Ak1, Dguok, Pnp, Prps1l1, Slc29a1, Adsl, Adcy10, Ampd1, Tpmt, Aprt, Itpa, Nt5c2, Hprt1,
Ada, Gart, Pde4d, Impdh1, Rac1, Slc29a2, Slc28a3, Entpd5, Pde10a, Abcc5, Gmpr, Nudt2, Rrm1, Adss2, Slc28a2, Entpd8, Atad1, Nme6, Aox1, Pfas
